Organism: Methanobrevibacter gottschalkii DSM 11977. Proteins placed by automatic annotation (unreviewed entries).

Other members. Genes: EDC42_0908 (A0A3N5B2R8)

Pathway: Fe-Mo cofactor biosynthesis (cofactor biosynthesis) in Methanobrevibacter gottschalkii DSM 11977.
